Pathway: Aminobenzoate degradation - Bradyrhizobium guangdongense
KEGG pathway bgq00627
Organism: Bradyrhizobium guangdongense (Prokaryotes > Bacteria > Alphaproteobacteria > Bradyrhizobium)
Projected from a reference pathway through KEGG orthologs, so not all of it need apply to this organism.
Class: Metabolism > Xenobiotics biodegradation and metabolism

Reactions
* Anthranilate => Catechol. Anthranilate + Oxygen + NADH + H+ <=> Catechol + Ammonia + CO2 + NAD+ (R00823, EC 1.14.12.1). Catalysed by anthranilate 1,2-dioxygenase ferredoxin reductase component: X265_06295.
* Anthranilate => Catechol. Anthranilate + Oxygen + NADPH + H+ <=> Catechol + Ammonia + CO2 + NADP+ (R00825, EC 1.14.12.1). Catalysed by anthranilate 1,2-dioxygenase ferredoxin reductase component: X265_06295.
* Anthranilate => Anthraniloyl-CoA. ATP + Anthranilate + CoA <=> AMP + Diphosphate + Anthraniloyl-CoA (R00982, EC 6.2.1.32). Catalysed by 2-aminobenzoate-CoA ligase: X265_12405.
* Anthraniloyl-CoA => 2-Amino-5-oxocyclohex-1-enecarbonyl-CoA. Anthraniloyl-CoA + Oxygen + 2 NADH + 2 H+ <=> 2-Amino-5-oxocyclohex-1-enecarbonyl-CoA + H2O + 2 NAD+ (R03998, EC 1.14.13.40). Catalysed by anthraniloyl-CoA monooxygenase: X265_12380.
* Anthraniloyl-CoA => 2-Amino-5-oxocyclohex-1-enecarbonyl-CoA. Anthraniloyl-CoA + Oxygen + 2 NADPH + 2 H+ <=> 2-Amino-5-oxocyclohex-1-enecarbonyl-CoA + H2O + 2 NADP+ (R03999, EC 1.14.13.40). Catalysed by anthraniloyl-CoA monooxygenase: X265_12380.
* Benzoyl phosphate => Benzoate. Benzoyl phosphate + H2O <=> Benzoate + Orthophosphate (R01421, EC 3.6.1.7). Catalysed by acylphosphatase: X265_22210.
* 4-Hydroxybenzoate => 4-Hydroxybenzoyl-CoA. ATP + 4-Hydroxybenzoate + CoA <=> AMP + Diphosphate + 4-Hydroxybenzoyl-CoA (R01300, EC 6.2.1.27). Catalysed by 4-hydroxybenzoate-CoA ligase: X265_34650.
* Benzoate => Benzoyl-CoA. ATP + Benzoate + CoA <=> AMP + Diphosphate + Benzoyl-CoA (R01422, EC 6.2.1.25). Catalysed by 4-hydroxybenzoate-CoA ligase: X265_34650.
* Vanillate => 3,4-Dihydroxybenzoate. Vanillate + Oxygen + NADH + H+ <=> 3,4-Dihydroxybenzoate + NAD+ + H2O + Formaldehyde (R05274, EC 1.14.13.82). Catalysed by vanillate monooxygenase: X265_29230; vanillate monooxygenase ferredoxin subunit: X265_29220.
* (S)-Mandelate <=> (R)-Mandelate (R03791, EC 5.1.2.2). Catalysed by mandelate racemase: X265_32325.
* 4-Hydroxybenzaldehyde => 4-Hydroxybenzoate. 4-Hydroxybenzaldehyde + NAD+ + H2O <=> 4-Hydroxybenzoate + NADH + H+ (R01293, EC 1.2.1.28). Catalysed by benzaldehyde dehydrogenase (NAD): X265_37875, X265_29055.
* 4-Hydroxyphenylglyoxylate => 4-Hydroxybenzaldehyde. 4-Hydroxyphenylglyoxylate <=> 4-Hydroxybenzaldehyde + CO2 (R02672, EC 4.1.1.7). Catalysed by benzoylformate decarboxylase: X265_30475, X265_32250, X265_29060.
* Parathion => Paraoxon. Parathion + [Reduced NADPH---hemoprotein reductase] + Oxygen <=> Paraoxon + [Oxidized NADPH---hemoprotein reductase] + Sulfur + H2O (R05259, EC 1.14.14.1). Catalysed by cytochrome P450 / NADPH-cytochrome P450 reductase: X265_26550.
* alpha-Oxo-benzeneacetic acid => Benzaldehyde. alpha-Oxo-benzeneacetic acid <=> Benzaldehyde + CO2 (R01764, EC 4.1.1.7). Catalysed by benzoylformate decarboxylase: X265_30475, X265_32250, X265_29060.
* Benzaldehyde => Benzoate. Benzaldehyde + NAD+ + H2O <=> Benzoate + NADH + H+ (R01419, EC 1.2.1.28). Catalysed by benzaldehyde dehydrogenase (NAD): X265_37875, X265_29055.
* Phenol => Catechol. Phenol + Oxygen + NADPH + H+ <=> Catechol + NADP+ + H2O (R00815, EC 1.14.13.7). Catalysed by phenol 2-monooxygenase (NADPH): X265_17740.
* Phenol => 4-Hydroxybenzoate. 4-Hydroxybenzoate <=> Phenol + CO2 (R01238, EC 4.1.1.61). Catalysed by flavin prenyltransferase: X265_16150, X265_32350.
* Crotonoyl-CoA => (S)-3-Hydroxybutanoyl-CoA. (S)-3-Hydroxybutanoyl-CoA <=> Crotonoyl-CoA + H2O (R03026, EC 4.2.1.17). Catalysed by enoyl-CoA hydratase: X265_25825.
* Thiobenzamide => Thiobenzamide S-oxide. Thiobenzamide + Oxygen + NADPH + H+ <=> Thiobenzamide S-oxide + NADP+ + H2O (R07836, EC 1.14.13.-). Catalysed by monooxygenase: X265_13980.
* Thiobenzamide S-oxide => Thiobenzamide S,S-dioxide. Thiobenzamide S-oxide + NADPH + H+ + Oxygen <=> Thiobenzamide S,S-dioxide + NADP+ + H2O (R07837, EC 1.14.13.-). Catalysed by monooxygenase: X265_13980.
* Benzonitrile => Benzoate. Benzonitrile + 2 H2O <=> Benzoate + Ammonia (R05591, EC 3.5.5.1). Catalysed by nitrilase: X265_22010.
* Benzonitrile => Benzamide. Benzonitrile + H2O <=> Benzamide (R05596, EC 4.2.1.84). Catalysed by nitrile hydratase subunit alpha: nthA (X265_19195); nitrile hydratase subunit beta: nthB (X265_19190).
* Benzamide => Benzoate. Benzamide + H2O <=> Benzoate + Ammonia (R05590, EC 3.5.1.4). Catalysed by amidase: X265_04095, X265_12270, X265_36360, X265_40290, X265_30665, X265_09575, X265_33570, X265_02760, X265_02960, X265_16645, X265_26380, X265_18040.
* 2-Pyrone-4,6-dicarboxylate => (1E)-4-Oxobut-1-ene-1,2,4-tricarboxylate. 2-Pyrone-4,6-dicarboxylate + H2O <=> (1E)-4-Oxobut-1-ene-1,2,4-tricarboxylate (R04277, EC 3.1.1.57). Catalysed by 2-pyrone-4,6-dicarboxylate lactonase: X265_04980, X265_24095, X265_24100.
* 3-Hydroxy-5-oxohexanoate => 3-Hydroxy-5-oxohexanoyl-CoA. 3-Hydroxy-5-oxohexanoate + Acetyl-CoA <=> 3-Hydroxy-5-oxohexanoyl-CoA + Acetate (R07832, EC 2.8.3.8). Catalysed by acetate CoA/acetoacetate CoA-transferase alpha subunit: X265_08200; acetate CoA/acetoacetate CoA-transferase beta subunit: X265_08195.
